D-glycero-D-manno-heptose 7-phosphate biosynthesis in Mucilaginibacter yixingensis

Class: Carbohydrate biosynthesis. Proteins placed by automatic annotation (unreviewed entries).

Sub-pathway: D-glycero-alpha-D-manno-heptose 7-phosphate and D-glycero-beta-D-manno-heptose 7-phosphate from sedoheptulose 7-phosphate
Step 1 of 1: D-sedoheptulose-7-phosphate isomerase (EC 5.3.1.28). Genes: gmhA (C8P68_101834, A0A2T5JGR1)
  2 D-sedoheptulose 7-phosphate = D-glycero-alpha-D-manno-heptose 7-phosphate + D-glycero-beta-D-manno-heptose 7-phosphate [RHEA:27489]
